Glutathione metabolism - Streptomyces vinaceusdrappus
KEGG pathway svq00480
Organism: Streptomyces vinaceusdrappus (Prokaryotes > Bacteria > Actinomycetota > Streptomyces)
Projected from a reference pathway through KEGG orthologs, so not all of it need apply to this organism.
Only part of this genome's gene assignments is listed here.
Class: Metabolism > Metabolism of other amino acids

## Reactions
L-Glutamate => gamma-L-Glutamyl-L-cysteine. ATP + L-Glutamate + L-Cysteine <=> ADP + Orthophosphate + gamma-L-Glutamyl-L-cysteine (R00894, EC 6.3.2.2). Catalysed by glutamate---cysteine ligase: egtA (N6Q81_30645).
Cys-Gly => Glycine + L-Cysteine. Cys-Gly + H2O <=> L-Cysteine + Glycine (R00899, EC 3.4.11.2). Catalysed by aminopeptidase N: pepN (N6Q81_12365), pepN (N6Q81_12410).
R-S-Cysteinylglycine => S-Substituted L-cysteine + Glycine. R-S-Cysteinylglycine + H2O <=> S-Substituted L-cysteine + Glycine (R04951, EC 3.4.11.2). Catalysed by aminopeptidase N: pepN.
NADP+ => NADPH. 6-Phospho-D-gluconate + NADP+ <=> D-Ribulose 5-phosphate + CO2 + NADPH + H+ (R01528, EC 1.1.1.44). Catalysed by 6-phosphogluconate dehydrogenase: gnd (N6Q81_17575), gnd (N6Q81_29175), gndA (N6Q81_30370).
NADP+ => NADPH. beta-D-Glucose 6-phosphate + NADP+ <=> D-Glucono-1,5-lactone 6-phosphate + NADPH + H+ (R02736, EC 1.1.1.363, 1.1.1.49). Catalysed by glucose-6-phosphate 1-dehydrogenase: zwf (N6Q81_09170), zwf (N6Q81_29190), zwf (N6Q81_33725).
